Heme O biosynthesis in Tenacibaculum holothuriorum

Class: Porphyrin-containing compound metabolism. Proteins placed by automatic annotation (unreviewed entries).

Sub-pathway: heme O from protoheme
Step 1 of 1: heme o synthase (EC 2.5.1.141). Genes: ctaB (WH52_04010, A0A1Y2PH78)
  heme b + (2E,6E)-farnesyl diphosphate + H2O = Fe(II)-heme o + diphosphate [RHEA:28070]
